One subsystem of Gut microbiome atlas model msp_1232, a genome-scale metabolic model of unclassified RF39 Mollicutes (metagenomic species pangenome msp_1232): 5 reactions.
The model file names no subsystems; reactions are grouped by the subsystem or pathway that their identifiers have in BiGG, VMH, KEGG or MetaCyc, so a group may be only a fragment of its pathway.

- 2 Cytochrome c3+ + L-Lactate -> Pyruvate + 2 H+ + 2 Cytochrome c2+ in the cytosol. (S)-Lactate:ferricytochrome-c 2-oxidoreductase (EC 1.1.2.3), no gene assigned.
- CoA + Pyruvate -> Acetyl-CoA + Formate in the cytosol. Acetyl-CoA:formate C-acetyltransferase (EC 2.3.1.54), no gene assigned.
- PPi + AMP + Phosphoenolpyruvate -> ATP + Phosphate + Pyruvate + H+ in the cytosol. ATP:pyruvate,orthophosphate phosphotransferase (EC 2.7.9.1), no gene assigned.
- H2O + (R)-S-Lactoylglutathione -> GSH + H+ + D-Lactate in the cytosol. S-(2-Hydroxyacyl)glutathione hydrolase (EC 3.1.2.6), no gene assigned.
- Phosphoenolpyruvate + NDP -> Pyruvate + NTP in the cytosol. NTP:pyruvate O2-phosphotransferase (EC 2.7.1.40), no gene assigned.

Subsystem: Pyruvate metabolism